A KEGG organism pathway
Organism: Oculina patagonica
Genes are placed on KEGG's reference pathway by orthology. The organism may not use every step.
Only part of this genome's gene assignments is listed here.

Reactions
* Propanoyl-CoA <=> Propenoyl-CoA. Propanoyl-CoA + Oxygen <=> Propenoyl-CoA + Hydrogen peroxide (R12356, EC 1.3.3.6). Catalysed by acyl-CoA oxidase: LOC144636753 (144636753), LOC144636754 (144636754), LOC144647113 (144647113), LOC144647114 (144647114), LOC144665687 (144665687), LOC144666845 (144666845).
* 3-Hydroxypropionyl-CoA <=> 3-Hydroxypropanoate. 3-Hydroxypropanoate + CoA <=> 3-Hydroxypropionyl-CoA + H2O (R03158, EC 3.1.2.4). Catalysed by 3-hydroxyisobutyryl-CoA hydrolase: LOC144661112 (144661112).
* 3-Aminopropanal => beta-Alanine. 3-Aminopropanal + NAD+ + H2O <=> beta-Alanine + NADH + H+ (R00904, EC 1.2.1.3). Catalysed by aldehyde dehydrogenase family 9 member A1: LOC144664032 (144664032).
* 4-Aminobutyraldehyde => 4-Aminobutanoate. 4-Aminobutyraldehyde + NAD+ + H2O <=> 4-Aminobutanoate + NADH + H+ (R02549, EC 1.2.1.3). Catalysed by aldehyde dehydrogenase family 9 member A1: LOC144664032.

Name of this pathway: beta-Alanine metabolism - Oculina patagonica
KEGG pathway opg00410
Class: Metabolism > Metabolism of other amino acids
